Organism: Devosia limi DSM 17137. Proteins placed by automatic annotation (unreviewed entries).

Sub-pathway: XMP from xanthine
Step 1 of 1: xanthine phosphoribosyltransferase (EC 2.4.2.22); hypoxanthine phosphoribosyltransferase (EC 2.4.2.8). Genes: gpt (VW29_12230, A0A0F5LNX0)
  XMP + diphosphate = xanthine + 5-phospho-alpha-D-ribose 1-diphosphate [RHEA:10800]
  IMP + diphosphate = hypoxanthine + 5-phospho-alpha-D-ribose 1-diphosphate [RHEA:17973]
  GMP + diphosphate = guanine + 5-phospho-alpha-D-ribose 1-diphosphate [RHEA:25424]

Pathway: XMP biosynthesis via salvage pathway (purine metabolism) in Devosia limi DSM 17137.
